Protein modification > phosphorylation > protein serine/threonine phosphatase superfamily > PPP Fe-Zn-dependent phosphatase families > PP2A-class  phosphatase complexes
Saccharum spontaneum, MapMan bin assignment (PLAZA 5.0)

Identifier: 18.4.25.1.2
Parent bin: Protein modification > phosphorylation > protein serine/threonine phosphatase superfamily > PPP Fe-Zn-dependent phosphatase families
Child terms with annotated genes: Protein modification > phosphorylation > protein serine/threonine phosphatase superfamily > PPP Fe-Zn-dependent phosphatase families > PP2A-class  phosphatase complexes > scaffold component A (7); Protein modification > phosphorylation > protein serine/threonine phosphatase superfamily > PPP Fe-Zn-dependent phosphatase families > PP2A-class  phosphatase complexes > regulatory component B (11); Protein modification > phosphorylation > protein serine/threonine phosphatase superfamily > PPP Fe-Zn-dependent phosphatase families > PP2A-class  phosphatase complexes > regulatory component B1 (36); Protein modification > phosphorylation > protein serine/threonine phosphatase superfamily > PPP Fe-Zn-dependent phosphatase families > PP2A-class  phosphatase complexes > regulatory component B2 (8); Protein modification > phosphorylation > protein serine/threonine phosphatase superfamily > PPP Fe-Zn-dependent phosphatase families > PP2A-class  phosphatase complexes > catalytic component C (13)

Protein modification > phosphorylation > protein serine/threonine phosphatase superfamily > PPP Fe-Zn-dependent phosphatase families > PP2A-class  phosphatase complexes > scaffold component A (7):
Sspon.08G0016530-2B, Sspon.08G0006290-2B, Sspon.08G0006290-1A, Sspon.08G0006310-1A, Sspon.08G0006290-4D, Sspon.08G0006290-3C, Sspon.08G0026240-1C

Protein modification > phosphorylation > protein serine/threonine phosphatase superfamily > PPP Fe-Zn-dependent phosphatase families > PP2A-class  phosphatase complexes > regulatory component B (11):
- Sspon.03G0011960-1A
- Sspon.03G0011960-2B
- Sspon.03G0011960-3C
- Sspon.03G0011960-4D
- Sspon.03G0042300-1C
- Sspon.04G0019110-1A
- Sspon.04G0019110-2C
- Sspon.04G0033580-1C
- Sspon.04G0033580-2D
- Sspon.08G0007200-1A
- Sspon.08G0007200-4D

Protein modification > phosphorylation > protein serine/threonine phosphatase superfamily > PPP Fe-Zn-dependent phosphatase families > PP2A-class  phosphatase complexes > regulatory component B1 (36):
Sspon.01G0032570-1A Sspon.01G0032570-1P Sspon.01G0032570-2D Sspon.01G0032570-2P Sspon.01G0046280-1B Sspon.01G0046280-2D Sspon.02G0008900-1A Sspon.02G0008900-1P Sspon.02G0008900-2B Sspon.02G0008900-3C Sspon.02G0020850-1A Sspon.02G0020850-2B Sspon.02G0020850-3C Sspon.02G0020850-4D Sspon.03G0009100-2B Sspon.03G0036490-1B Sspon.03G0036490-1P Sspon.03G0036490-2D Sspon.03G0036490-2P Sspon.03G0045950-1D Sspon.05G0008380-1A Sspon.05G0008380-2B Sspon.05G0008380-3C Sspon.05G0032410-2D Sspon.06G0012370-1A
Sspon.06G0012370-2B Sspon.06G0012370-3C Sspon.06G0012370-4D Sspon.07G0002550-1A Sspon.07G0002550-1P Sspon.07G0002550-2B Sspon.07G0002550-2P Sspon.07G0002550-3C Sspon.07G0002550-4D Sspon.07G0011710-1A Sspon.07G0011710-2C

Protein modification > phosphorylation > protein serine/threonine phosphatase superfamily > PPP Fe-Zn-dependent phosphatase families > PP2A-class  phosphatase complexes > regulatory component B2 (8):
- Sspon.01G0026640-1A
- Sspon.07G0013000-1A
- Sspon.07G0026370-1B
- Sspon.07G0013000-3D
- Sspon.01G0055130-2D
- Sspon.01G0055130-1C
- Sspon.04G0016230-2C
- Sspon.07G0013000-2C

Protein modification > phosphorylation > protein serine/threonine phosphatase superfamily > PPP Fe-Zn-dependent phosphatase families > PP2A-class  phosphatase complexes > catalytic component C (13):
- Sspon.01G0035250-1B
- Sspon.08G0006940-2P
- Sspon.08G0006940-1P
- Sspon.01G0017760-1P
- Sspon.08G0006940-2C
- Sspon.01G0030520-1P
- Sspon.01G0030520-2D
- Sspon.01G0017760-2B
- Sspon.01G0062400-1D
- Sspon.08G0006940-1A
- Sspon.01G0030520-1A
- Sspon.01G0017760-4D
- Sspon.01G0017760-3C
